A KEGG organism pathway
Organism: Sphaerochaeta pleomorpha (Prokaryotes > Bacteria > Spirochaetota > Sphaerochaeta)
Genes are placed on KEGG's reference pathway by orthology. The organism may not use every step.

Reactions:
L-Aspartate => 4-Phospho-L-aspartate. ATP + L-Aspartate <=> ADP + 4-Phospho-L-aspartate (R00480, EC 2.7.2.4). Catalysed by aspartate kinase: SpiGrapes_1169; bifunctional aspartokinase / homoserine dehydrogenase 1: SpiGrapes_0037.
Pyruvate + L-Aspartate 4-semialdehyde => (2S,4S)-4-Hydroxy-2,3,4,5-tetrahydrodipicolinate. L-Aspartate 4-semialdehyde + Pyruvate <=> (2S,4S)-4-Hydroxy-2,3,4,5-tetrahydrodipicolinate + H2O (R10147, EC 4.3.3.7). Catalysed by 4-hydroxy-tetrahydrodipicolinate synthase: SpiGrapes_0541, SpiGrapes_0768, SpiGrapes_1705, SpiGrapes_1718, SpiGrapes_2648.
(2S,4S)-4-Hydroxy-2,3,4,5-tetrahydrodipicolinate => 2,3,4,5-Tetrahydrodipicolinate. 2,3,4,5-Tetrahydrodipicolinate + NAD+ + H2O <=> (2S,4S)-4-Hydroxy-2,3,4,5-tetrahydrodipicolinate + NADH + H+ (R04198, EC 1.17.1.8). Catalysed by 4-hydroxy-tetrahydrodipicolinate reductase: SpiGrapes_0769.
(2S,4S)-4-Hydroxy-2,3,4,5-tetrahydrodipicolinate => 2,3,4,5-Tetrahydrodipicolinate. 2,3,4,5-Tetrahydrodipicolinate + NADP+ + H2O <=> (2S,4S)-4-Hydroxy-2,3,4,5-tetrahydrodipicolinate + NADPH + H+ (R04199, EC 1.17.1.8). Catalysed by 4-hydroxy-tetrahydrodipicolinate reductase: SpiGrapes_0769.

Other genes on the map:
SpiGrapes_2315: aspartate-semialdehyde dehydrogenase [K00133; EC 1.2.1.11]

The pathway described above: Monobactam biosynthesis - Sphaerochaeta pleomorpha
KEGG pathway sgp00261
Class: Metabolism > Biosynthesis of other secondary metabolites
